Organism: Photorhabdus hindustanensis. Proteins placed by automatic annotation (unreviewed entries).

Member: ethanolamine ammonia-lyase (EC 4.3.1.7). Genes: eutC (C6H66_06240, A0A2S8Q5R7), eutB (C6H66_06235, A0A2S8Q5T0)
  ethanolamine = acetaldehyde + NH4(+) [RHEA:15313]

Pathway: ethanolamine degradation (amine and polyamine degradation) in Photorhabdus hindustanensis.
